One subsystem of EMBL GEMs Aneurinibacillus migulanus DSM 2895, a genome-scale metabolic model of Aneurinibacillus migulanus DSM 2895: 9 reactions and 7 genes.
The model file names no subsystems; reactions are grouped by the subsystem or pathway that their identifiers have in BiGG, VMH, KEGG or MetaCyc, so a group may be only a fragment of its pathway.

reaction | equation | compartment | EC | gene rule | PMID
Acyl Carrier Protein Synthase | CoA + H2O => 2 H+ + Pantetheine 4'-phosphate + Adenosine 3',5'-bisphosphate | cytosol | 3.6.1.- | AF333_RS03850 [WP_043068508_1] | -
Futalosine synthase | Chorismate + H+ + IMP + Phosphoenolpyruvate => CO2 + 2 Phosphate + Pyruvate + Futalosine | cytosol | - | AF333_RS23795 [WP_043067928_1] | -
Futalosine hydrolase | H2O + Futalosine => Hypoxanthine + De-hypoxanthine futalosine | cytosol | 3.2.2.26 | - | -
Dehypoxanthinylfutalosine cyclase | 2 S-Adenosyl-L-methionine + 2 Flavodoxin reduced + De-hypoxanthine futalosine => 2 5'-Deoxyadenosine + 2 Flavodoxin semi oxidized + 2 L-Methionine + Cyclic de-hypoxanthine futalosine | cytosol | - | mqnE [WP_043064988_1] or WP_080787563.1 | -
1,4-dihydroxy-6-naphthoate synthase | Cyclic de-hypoxanthine futalosine => 1,4-Dihydroxy-2-naphthoate + D-Glyceraldehyde | cytosol | - | AF333_RS11555 [WP_043064436_1] | -
Hydroxymethylpyrimidine kinase (CTP) | 4-Amino-5-hydroxymethyl-2-methylpyrimidine + CTP => 4-Amino-2-methyl-5-phosphomethylpyrimidine + CDP + H+ | cytosol | - | thiD [WP_043066691_1] | -
Hydroxymethylpyrimidine kinase (UTP) | 4-Amino-5-hydroxymethyl-2-methylpyrimidine + UTP => 4-Amino-2-methyl-5-phosphomethylpyrimidine + H+ + UDP | cytosol | - | thiD [WP_043066691_1] | -
Hydroxymethylpyrimidine kinase (GTP) | 4-Amino-5-hydroxymethyl-2-methylpyrimidine + GTP => 4-Amino-2-methyl-5-phosphomethylpyrimidine + GDP + H+ | cytosol | - | thiD [WP_043066691_1] | -
Phosphopantothenate-cysteine ligase | D-4'-Phosphopantothenate + CTP + L-Cysteine => N-((R)-4-Phosphopantothenoyl)-L-cysteine + CDP + H+ + Phosphate | cytosol | 6.3.2.5 | coaBC [WP_043066038_1] | -

Genes: AF333_RS03850, AF333_RS11555, mqnE, WP_080787563.1, AF333_RS23795, thiD, coaBC

Subsystem: Vitamins and Cofactor Biosynthesis